Nicotinate and nicotinamide metabolism - Psychromonas ingrahamii
KEGG pathway pin00760
Organism: Psychromonas ingrahamii (Prokaryotes > Bacteria > other Gammaproteobacteria > Psychromonas)
Genes are placed on KEGG's reference pathway by orthology. The organism may not use every step.
Class: Metabolism > Metabolism of cofactors and vitamins

## NAD biosynthesis, aspartate => quinolinate => NAD (module M00115, complete in this genome)
Step 1: L-Aspartate => Iminoaspartate. L-Aspartate + Oxygen <=> Iminoaspartate + Hydrogen peroxide (R00481, EC 1.4.3.16). Catalysed by L-aspartate oxidase: Ping_0064.
Step 2: Iminoaspartate => Quinolinate. Quinolinate + 2 H2O + Orthophosphate <=> Iminoaspartate + Glycerone phosphate (R04292, EC 2.5.1.72). Catalysed by quinolinate synthase: Ping_0730.
Step 3: Quinolinate => Nicotinate D-ribonucleotide. Nicotinate D-ribonucleotide + Diphosphate + CO2 <=> Quinolinate + 5-Phospho-alpha-D-ribose 1-diphosphate (R03348, EC 2.4.2.19). Catalysed by nicotinate-nucleotide pyrophosphorylase (carboxylating): Ping_1158.
Step 4: Nicotinate D-ribonucleotide <=> Deamino-NAD+. ATP + Nicotinate D-ribonucleotide <=> Diphosphate + Deamino-NAD+ (R03005, EC 2.7.7.18). Catalysed by nicotinate-nucleotide adenylyltransferase: Ping_1188.
Step 5: Deamino-NAD+ => NAD+. ATP + Deamino-NAD+ + Ammonia <=> AMP + Diphosphate + NAD+ (R00189, EC 6.3.1.5). Catalysed by NAD+ synthase: Ping_3205.

## Further reactions
Maleic acid <=> Fumarate (R01087, EC 5.2.1.1). Catalysed by maleate isomerase: Ping_2031, Ping_3672.
Succinate semialdehyde => Succinate. Succinate semialdehyde + NAD+ + H2O <=> Succinate + NADH + H+ (R00713, EC 1.2.1.16). Catalysed by succinate-semialdehyde dehydrogenase / glutarate-semialdehyde dehydrogenase: Ping_1888, Ping_2783.
Succinate semialdehyde => Succinate. Succinate semialdehyde + NADP+ + H2O <=> Succinate + NADPH + H+ (R00714, EC 1.2.1.16, 1.2.1.79). Catalysed by succinate-semialdehyde dehydrogenase / glutarate-semialdehyde dehydrogenase: Ping_1888, Ping_2783.
Nicotinate D-ribonucleotide <=> Nicotinate. Nicotinate D-ribonucleotide + Diphosphate + ADP + Orthophosphate <=> Nicotinate + 5-Phospho-alpha-D-ribose 1-diphosphate + ATP + H2O + H+ (R01724, EC 6.3.4.21). Catalysed by nicotinate phosphoribosyltransferase: Ping_1730.
Nicotinate D-ribonucleotide => Nicotinate D-ribonucleoside. Nicotinate D-ribonucleotide + H2O <=> Nicotinate D-ribonucleoside + Orthophosphate (R03346, EC 3.1.3.5). Catalysed by 5'/3'-nucleotidase: Ping_0675; 5'-nucleotidase / UDP-sugar diphosphatase: Ping_2695.
Nicotinate D-ribonucleoside <=> Nicotinate. Nicotinate D-ribonucleoside + Orthophosphate <=> Nicotinate + alpha-D-Ribose 1-phosphate + H+ (R02295, EC 2.4.2.1). Catalysed by purine-nucleoside phosphorylase: Ping_2864.
Deamino-NAD+ => Nicotinate D-ribonucleotide. Deamino-NAD+ + H2O <=> AMP + Nicotinate D-ribonucleotide (R03004, EC 3.6.1.22, 3.6.1.9). Catalysed by NAD+ diphosphatase: Ping_3223; nucleoside triphosphate diphosphatase: Ping_0665.
Nicotinamide => Nicotinate. Nicotinamide + H2O <=> Nicotinate + Ammonia (R01268, EC 3.5.1.19). Catalysed by nicotinamidase/pyrazinamidase: Ping_1729.
NAD+ => Nicotinamide D-ribonucleotide. NAD+ + H2O <=> AMP + Nicotinamide D-ribonucleotide (R00103, EC 3.6.1.22, 3.6.1.9). Catalysed by NAD+ diphosphatase: Ping_3223; nucleoside triphosphate diphosphatase: Ping_0665.
Nicotinamide D-ribonucleotide <=> NAD+. ATP + Nicotinamide D-ribonucleotide <=> Diphosphate + NAD+ (R00137, EC 2.7.7.18). Catalysed by nicotinate-nucleotide adenylyltransferase: Ping_1188.
NAD+ => NADP+. ATP + NAD+ <=> ADP + NADP+ (R00104, EC 2.7.1.23). Catalysed by NAD+ kinase: Ping_0915.
NAD+ <=> NADP+. NADPH + NAD+ <=> NADP+ + NADH (R00112, EC 1.6.1.1). Catalysed by NAD(P) transhydrogenase: Ping_0118.
NAD+ => Nicotinamide. NAD+ + Histone N6-acetyl-L-lysine + H2O <=> Nicotinamide + Histone-L-lysine + O-Acetyl-ADP-ribose + H+ (R10633, EC 2.3.1.286). Catalysed by NAD-dependent protein deacetylase/lipoamidase: Ping_1406.
NAD+ => Nicotinamide. NAD+ + Protein N6-acetyl-L-lysine + H2O <=> Nicotinamide + Protein lysine + O-Acetyl-ADP-ribose + H+ (R10634, EC 2.3.1.286). Catalysed by NAD-dependent protein deacetylase/lipoamidase: Ping_1406.
NAD+ <=> NADP+. NADPH + NAD+ + H+ <=> NADP+ + NADH + H+ (R13176, EC 7.1.1.1). Catalysed by proton-translocating NAD(P)+ transhydrogenase subunit alpha: Ping_0566; proton-translocating NAD(P)+ transhydrogenase subunit beta: Ping_0565.
Nicotinamide D-ribonucleotide => Nicotinate D-ribonucleotide. Nicotinamide D-ribonucleotide + H2O <=> Nicotinate D-ribonucleotide + Ammonia (R02322, EC 3.5.1.42). Catalysed by nicotinamide-nucleotide amidase: Ping_3382.
Nicotinamide D-ribonucleotide => Nicotinamide-beta-riboside. Nicotinamide D-ribonucleotide + H2O <=> Nicotinamide-beta-riboside + Orthophosphate (R02323, EC 3.1.3.5). Catalysed by 5'/3'-nucleotidase: Ping_0675; 5'-nucleotidase / UDP-sugar diphosphatase: Ping_2695.
Nicotinamide-beta-riboside <=> Nicotinamide. Nicotinamide-beta-riboside + Orthophosphate <=> Nicotinamide + alpha-D-Ribose 1-phosphate (R02294, EC 2.4.2.1). Catalysed by purine-nucleoside phosphorylase: Ping_2864.

## Modules complete in this genome
NAD biosynthesis, aspartate => quinolinate => NAD (M00115)
